One subsystem of Gut microbiome atlas model msp_1843, a genome-scale metabolic model of unclassified Bacteroides (metagenomic species pangenome msp_1843): 6 reactions.
The model file names no subsystems; reactions are grouped by the subsystem or pathway that their identifiers have in BiGG, VMH, KEGG or MetaCyc, so a group may be only a fragment of its pathway.

- ATP + PRPP -> PPi + Phosphoribosyl-ATP in the cytosol. 1-(5-Phospho-D-ribosyl)-ATP:pyrophosphate phosphoribosyl-transferase (EC 2.4.2.17), no gene assigned.
- H2O + L-histidinol-phosphate -> Phosphate + H+ + L-Histidinol in the cytosol. L-Histidinol-phosphate phosphohydrolase (EC 3.1.3.15), no gene assigned.
- 2-Oxoglutarate + L-histidinol-phosphate <-> L-Glutamate + imidazole acetol-phosphate in the cytosol. 5-Amino-2-oxopentanoate:2-oxoglutarate aminotransferase (EC 2.6.1.9), no gene assigned.
- L-Glutamate + 5-Formiminotetrahydrofolate <-> Tetrahydrofolate + N-Formimino-L-glutamate in the cytosol. 5-Formiminotetrahydrofolate:L-glutamate N-formiminotransferase (EC 2.1.2.5), no gene assigned.
- L-Glutamine + phosphoribulosylformimino-AICAR-phosphate -> L-Glutamate + H+ + D-erythro-imidazol-glycerol-phosphate + AICAR in the cytosol. Imidazole-glycerol-3-phosphate synthase (EC 2.4.2.-, 4.1.3.-, 4.3.2.10), no gene assigned.
- D-erythro-imidazol-glycerol-phosphate -> H2O + imidazole acetol-phosphate in the cytosol. D-erythro-1-(Imidazol-4-yl)glycerol 3-phosphate hydro-lyase (EC 4.2.1.19), no gene assigned.

Subsystem: Histidine metabolism